Tricarboxylic acid cycle in Halopseudomonas xinjiangensis

Class: Carbohydrate metabolism. Proteins placed by automatic annotation (unreviewed entries).

Sub-pathway: succinate from succinyl-CoA (ligase route)
Step 1 of 1: succinate--CoA ligase (ADP-forming) (EC 6.2.1.5); succinate--CoA ligase (GDP-forming) (EC 6.2.1.4). Genes: sucC (SAMN05216421_0784, A0A1H1NXB1), sucD (SAMN05216421_0785, A0A1H1NYP3)
  succinate + ATP + CoA = succinyl-CoA + ADP + phosphate [RHEA:17661]
  GTP + succinate + CoA = succinyl-CoA + GDP + phosphate [RHEA:22120]

Sub-pathway: fumarate from succinate (eukaryal route)
Step 1 of 1: succinate dehydrogenase (EC 1.3.5.1). Genes: SAMN05216421_0779 (A0A1H1NW53)
  a quinone + succinate = fumarate + a quinol [RHEA:40523]

Sub-pathway: (S)-malate from fumarate
Step 1 of 1: fumarate hydratase (EC 4.2.1.2). Genes: fumC (SAMN05216421_1881, A0A1H1TUR4)
  (S)-malate = fumarate + H2O [RHEA:12460]

Sub-pathway: oxaloacetate from (S)-malate (quinone route)
Step 1 of 1: malate dehydrogenase (quinone) (EC 1.1.5.4). Genes: mqo (SAMN05216421_0319, A0A1H1LYX9)
  (S)-malate + a quinone = a quinol + oxaloacetate [RHEA:46012]

Sub-pathway: isocitrate from oxaloacetate
Step 1 of 2: citrate synthase (unknown stereospecificity) (EC 2.3.3.16); citrate (Si)-synthase (EC 2.3.3.1). Genes: SAMN05216421_0776 (A0A1H1NW52)
  oxaloacetate + acetyl-CoA + H2O = citrate + CoA + H(+) [RHEA:16845]
Step 1 of 2: citrate synthase (unknown stereospecificity) (EC 2.3.3.16); citrate (Si)-synthase (EC 2.3.3.1); 2-methylcitrate synthase (EC 2.3.3.5). Genes: SAMN05216421_1480 (A0A1H1S058)
  oxaloacetate + acetyl-CoA + H2O = citrate + CoA + H(+) [RHEA:16845]
  propanoyl-CoA + oxaloacetate + H2O = (2S,3S)-2-methylcitrate + CoA + H(+) [RHEA:23780]
Step 2 of 2: aconitate hydratase (EC 4.2.1.3). Genes: SAMN05216421_0742 (A0A1H1NQH3)
  citrate = D-threo-isocitrate [RHEA:10336]
Step 2 of 2: aconitate hydratase (EC 4.2.1.3); 2-methylisocitrate dehydratase (EC 4.2.1.99). Genes: SAMN05216421_1330 (A0A1H1RBP1)
  citrate = D-threo-isocitrate [RHEA:10336]
  (2S,3R)-3-hydroxybutane-1,2,3-tricarboxylate = 2-methyl-cis-aconitate + H2O [RHEA:17941]

Not placed at a step:
Other members. Genes: SAMN05216421_0778 (A0A1H1NVW1)
